# Xylene degradation - Paraburkholderia tropica
KEGG pathway ptro00622
Organism: Paraburkholderia tropica (Prokaryotes > Bacteria > Betaproteobacteria > Paraburkholderia)
Projected from a reference pathway through KEGG orthologs, so not all of it need apply to this organism.
Only part of this genome's gene assignments is listed here.
Class: Metabolism > Xenobiotics biodegradation and metabolism

Benzoate degradation, benzoate => catechol / methylbenzoate => methylcatechol (module M00551, complete in this genome)
1) Benzoate => (1R,6S)-1,6-Dihydroxycyclohexa-2,4-diene-1-carboxylate. Benzoate + NADH + H+ + Oxygen <=> (1R,6S)-1,6-Dihydroxycyclohexa-2,4-diene-1-carboxylate + NAD+ (R05621, EC 1.14.12.10). Catalysed by benzoate/toluate 1,2-dioxygenase subunit alpha: G5S35_36195; benzoate/toluate 1,2-dioxygenase subunit beta: benB (G5S35_36190); benzoate/toluate 1,2-dioxygenase reductase component: G5S35_36185.
2) (1R,6S)-1,6-Dihydroxycyclohexa-2,4-diene-1-carboxylate => Catechol. (1R,6S)-1,6-Dihydroxycyclohexa-2,4-diene-1-carboxylate + NAD+ <=> Catechol + NADH + CO2 + H+ (R00813, EC 1.3.1.25). Catalysed by dihydroxycyclohexadiene carboxylate dehydrogenase: G5S35_36180.
3) New starting compound: Toluate => cis-1,2-Dihydroxy-4-methylcyclohexa-3,5-diene-1-carboxylate. Toluate + Oxygen + NADH + H+ <=> cis-1,2-Dihydroxy-4-methylcyclohexa-3,5-diene-1-carboxylate + NAD+ (R05290, EC 1.14.12.-). Catalysed by benzoate/toluate 1,2-dioxygenase subunit alpha: G5S35_36195; benzoate/toluate 1,2-dioxygenase subunit beta: benB; benzoate/toluate 1,2-dioxygenase reductase component: G5S35_36185.
4) cis-1,2-Dihydroxy-4-methylcyclohexa-3,5-diene-1-carboxylate => 4-Methylcatechol. cis-1,2-Dihydroxy-4-methylcyclohexa-3,5-diene-1-carboxylate + NAD+ <=> 4-Methylcatechol + CO2 + NADH + H+ (R05292, EC 1.3.1.67). Catalysed by dihydroxycyclohexadiene carboxylate dehydrogenase: G5S35_36180.
5) New starting compound: o-Toluate => 1,2-Dihydroxy-6-methylcyclohexa-3,5-dienecarboxylate. o-Toluate + Oxygen + NADH + H+ <=> 1,2-Dihydroxy-6-methylcyclohexa-3,5-dienecarboxylate + NAD+ (R05428, EC 1.14.12.-). Catalysed by benzoate/toluate 1,2-dioxygenase subunit alpha: G5S35_36195; benzoate/toluate 1,2-dioxygenase subunit beta: benB; benzoate/toluate 1,2-dioxygenase reductase component: G5S35_36185.
6) 1,2-Dihydroxy-6-methylcyclohexa-3,5-dienecarboxylate => 2,3-Dihydroxytoluene. 1,2-Dihydroxy-6-methylcyclohexa-3,5-dienecarboxylate + NAD+ <=> 2,3-Dihydroxytoluene + NADH + CO2 + H+ (R05314, EC 1.3.1.68). Catalysed by dihydroxycyclohexadiene carboxylate dehydrogenase: G5S35_36180.
7) New starting compound: m-Methylbenzoate => 1,6-Dihydroxy-5-methylcyclohexa-2,4-dienecarboxylate. m-Methylbenzoate + NADH + Oxygen + H+ <=> 1,6-Dihydroxy-5-methylcyclohexa-2,4-dienecarboxylate + NAD+ (R05665, EC 1.14.12.-). Catalysed by benzoate/toluate 1,2-dioxygenase subunit alpha: G5S35_36195; benzoate/toluate 1,2-dioxygenase subunit beta: benB; benzoate/toluate 1,2-dioxygenase reductase component: G5S35_36185.
8) 1,6-Dihydroxy-5-methylcyclohexa-2,4-dienecarboxylate => 2,3-Dihydroxytoluene. 1,6-Dihydroxy-5-methylcyclohexa-2,4-dienecarboxylate + NAD+ <=> 2,3-Dihydroxytoluene + CO2 + NADH + H+ (R05309, EC 1.3.1.-). Catalysed by dihydroxycyclohexadiene carboxylate dehydrogenase: G5S35_36180.

Xylene degradation, xylene => methylbenzoate (module M00537, partly present)
1) p-Xylene => 4-Methylbenzyl alcohol. Reaction R05288.
2) 4-Methylbenzyl alcohol => p-Tolualdehyde. 4-Methylbenzyl alcohol + NAD+ <=> p-Tolualdehyde + NADH + H+ (R05282, EC 1.1.1.90). Catalysed by aryl-alcohol dehydrogenase: G5S35_15895.
3) p-Tolualdehyde => Toluate. p-Tolualdehyde + NADP+ + H2O <=> Toluate + NADPH + H+ (R05289, EC 1.2.1.28). Catalysed by benzaldehyde dehydrogenase (NAD): G5S35_15900.
4) New starting compound: o-Xylene => 2-Methylbenzyl alcohol. Reaction R05442.
5) 2-Methylbenzyl alcohol => 2-Methylbenzaldehyde. 2-Methylbenzyl alcohol + NAD+ <=> 2-Methylbenzaldehyde + NADH + H+ (R05348, EC 1.1.1.90). Catalysed by aryl-alcohol dehydrogenase: G5S35_15895.
6) 2-Methylbenzaldehyde => o-Toluate. 2-Methylbenzaldehyde + NADP+ + H2O <=> o-Toluate + NADPH + H+ (R05663, EC 1.2.1.28). Catalysed by benzaldehyde dehydrogenase (NAD): G5S35_15900.
7) New starting compound: m-Xylene => 3-Methylbenzyl alcohol. Reaction R05443.
8) 3-Methylbenzyl alcohol => 3-Methylbenzaldehyde. 3-Methylbenzyl alcohol + NAD+ <=> 3-Methylbenzaldehyde + NADH + H+ (R05347, EC 1.1.1.90). Catalysed by aryl-alcohol dehydrogenase: G5S35_15895.
9) 3-Methylbenzaldehyde => m-Methylbenzoate. 3-Methylbenzaldehyde + NADP+ + H2O <=> m-Methylbenzoate + NADPH + H+ (R05664, EC 1.2.1.28). Catalysed by benzaldehyde dehydrogenase (NAD): G5S35_15900.

Further reactions
- 2-Hydroxy-2,4-pentadienoate => 4-Hydroxy-2-oxopentanoate. 2-Hydroxy-2,4-pentadienoate + H2O <=> 4-Hydroxy-2-oxopentanoate (R02601, EC 4.2.1.80). Catalysed by 2-keto-4-pentenoate hydratase: G5S35_07035, mhpD (G5S35_21480).
- 4-Hydroxy-2-oxopentanoate => Pyruvate + Acetaldehyde. Acetaldehyde + Pyruvate <=> 4-Hydroxy-2-oxopentanoate (R00750, EC 4.1.3.39). Catalysed by 4-hydroxy 2-oxovalerate aldolase: dmpG (G5S35_21490).
- Acetaldehyde <=> Acetyl-CoA. Acetaldehyde + CoA + NAD+ <=> Acetyl-CoA + NADH + H+ (R00228, EC 1.2.1.10). Catalysed by acetaldehyde dehydrogenase: G5S35_21485.
- 2-Hydroxy-5-methyl-cis,cis-muconate <=> 2-Oxo-5-methyl-cis-muconate (R05389, EC 5.3.2.6). Catalysed by 4-oxalocrotonate tautomerase: G5S35_16790, G5S35_18865, G5S35_35095.
- Toluate => cis-1,2-Dihydroxy-4-methylcyclohexa-3,5-diene-1-carboxylate. Toluate + Oxygen + NADPH + H+ <=> cis-1,2-Dihydroxy-4-methylcyclohexa-3,5-diene-1-carboxylate + NADP+ (R05291, EC 1.14.12.-). Catalysed by benzoate/toluate 1,2-dioxygenase subunit alpha: G5S35_36195; benzoate/toluate 1,2-dioxygenase subunit beta: benB; benzoate/toluate 1,2-dioxygenase reductase component: G5S35_36185.
- cis-1,2-Dihydroxy-4-methylcyclohexa-3,5-diene-1-carboxylate => 4-Methylcatechol. cis-1,2-Dihydroxy-4-methylcyclohexa-3,5-diene-1-carboxylate + NADP+ <=> 4-Methylcatechol + CO2 + NADPH + H+ (R05293, EC 1.3.1.67). Catalysed by dihydroxycyclohexadiene carboxylate dehydrogenase: G5S35_36180.

Modules complete in this genome
- Benzoate degradation, benzoate => catechol / methylbenzoate => methylcatechol (M00551)
